Organism: Pseudomonas borbori. Proteins placed by automatic annotation (unreviewed entries).

Sub-pathway: D-glycero-alpha-D-manno-heptose 7-phosphate and D-glycero-beta-D-manno-heptose 7-phosphate from sedoheptulose 7-phosphate
Step 1 of 1: D-sedoheptulose-7-phosphate isomerase (EC 5.3.1.28). Genes: gmhA (SAMN05216190_14622, A0A1I5WZ83)
  2 D-sedoheptulose 7-phosphate = D-glycero-alpha-D-manno-heptose 7-phosphate + D-glycero-beta-D-manno-heptose 7-phosphate [RHEA:27489]

Pathway: D-glycero-D-manno-heptose 7-phosphate biosynthesis (carbohydrate biosynthesis) in Pseudomonas borbori.
